A KEGG organism pathway
Organism: Lipotes vexillifer (Yangtze River dolphin) (Eukaryotes > Animals > Mammals > Artiodactyla)
Derived from the reference map by orthology, which does not show that the pathway is active here.

## Interactions and regulation (reference wiring, genes placed by orthology)
L-Glutamate activates GRM1 and GRIA1/GRIA2/GRIA3.
GRM1 activates GNAQ.
GNAQ activates PLCB4 group (PLCB4, PLCB1, PLCB3, PLCB2).
PLCB4 group activates Diacylglycerol and D-myo-Inositol 1,4,5-trisphosphate.
D-myo-Inositol 1,4,5-trisphosphate activates ITPR1/ITPR2/ITPR3.
Diacylglycerol activates PRKCA/PRKCB/PRKCG.
PRKCA/PRKCB/PRKCG has lost its interaction with TRPC3.
Calcium cation activates RYR1.
ATXN2L/ATXN2/ATXN3 activates ITPR1/ITPR2/ITPR3.
PDYN activates GRIN1 group (GRIN1, GRIN2A, GRIN2B, GRIN2C, GRIN2D, GRIN3A, GRIN3B).
OMA1 activates OPA1.
PRKCA/PRKCB/PRKCG inhibits TRPC3.
SPTBN2 inhibits GRM1.
ATXN3 indirectly inhibits the complex of PSMA6 group (PSMA6, PSMA2, PSMA4, PSMA8, PSMA7, PSMA5, PSMA1, PSMA3, PSMB6, PSMB7, PSMB3, PSMB2, PSMB5, PSMB1, PSMB4) + PSMC2 group (PSMC2, PSMC1, PSMC4, PSMC6, PSMC3, PSMC5, PSMD2, PSMD1, PSMD3, PSMD9, PSMD12, PSMD11, PSMD6, PSMD7, PSMD13, PSMD4, PSMD14, PSMD8, ADRM1).
ATXN1/ATXN1L inhibits KAT5.
The complex of KAT5 + RORA has lost its interaction with ITPR1, ATP2A2/ATP2A3/ATP2A1, TRPC3, SLC1A6 and GRM1.
AMBRA1 activates BECN1/BECN2 by phosphorylation.
ATXN3 has lost its interaction with BECN1/BECN2.
PUM1/PUM2 has lost its interaction with ATXN1/ATXN1L.
MTOR inhibits ULK1/ULK2 by phosphorylation.
PIK3C3 activates 1-Phosphatidyl-1D-myo-inositol 3-phosphate.
1-Phosphatidyl-1D-myo-inositol 3-phosphate activates WIPI1/WIPI2.
ATG2A/ATG2B binds WIPI1/WIPI2.
TBPL1/TBPL2/TBP has lost its interaction with MYOD1.
TBPL1/TBPL2/TBP inhibits RBPJ/RBPJL, GTF2B and NFYA.
RELN activates VLDLR.
VLDLR binds DAB1.
DAB1 activates PIK3CA group (PIK3CA, PIK3CB, PIK3CD, PIK3R1, PIK3R3, PIK3R2).
PIK3CA group activates AKT3/AKT1/AKT2.

## Genes
PIK3C3 (103069584): phosphatidylinositol 3-kinase catalytic subunit type 3-like isoform X1 [K00914; EC 2.7.1.137]
PIK3CA (103085303): phosphatidylinositol 4,5-bisphosphate 3-kinase catalytic subunit alpha isoform [K00922; EC 2.7.1.153]
PIK3CB (103088756): phosphatidylinositol 4,5-bisphosphate 3-kinase catalytic subunit beta isoform [K00922; EC 2.7.1.153]
PIK3CD (103089257): LOW QUALITY PROTEIN: phosphatidylinositol 4,5-bisphosphate 3-kinase catalytic subunit delta isoform [K00922; EC 2.7.1.153]
PIK3R1 (103070370): phosphatidylinositol 3-kinase regulatory subunit alpha isoform X1 [K02649]
PIK3R3 (103078725): LOW QUALITY PROTEIN: phosphatidylinositol 3-kinase regulatory subunit gamma [K02649]
PIK3R2 (103083960): phosphatidylinositol 3-kinase regulatory subunit beta [K02649]
PRKCA (103073028): protein kinase C alpha type isoform X1 [K02677; EC 2.7.11.13]
PSMA1 (103069007): proteasome subunit alpha type-1 [K02725; EC 3.4.25.1]
PSMA2 (103090266): proteasome subunit alpha type-2 [K02726; EC 3.4.25.1]
PSMA3 (103068482): proteasome subunit alpha type-3 isoform X1 [K02727; EC 3.4.25.1]
PSMA4 (103090565): proteasome subunit alpha type-4 isoform X1 [K02728; EC 3.4.25.1]
PSMA5 (103082551): proteasome subunit alpha type-5 isoform X1 [K02729; EC 3.4.25.1]
PSMA6 (103091594): proteasome subunit alpha type-6 isoform X1 [K02730; EC 3.4.25.1]
PSMA8 (103081322): proteasome subunit alpha type-7-like [K02731; EC 3.4.25.1]
PSMA7 (103090592): proteasome subunit alpha type-7 isoform X1 [K02731; EC 3.4.25.1]
PSMB1 (103083250): proteasome subunit beta type-1 [K02732; EC 3.4.25.1]
PSMB2 (103081848): proteasome subunit beta type-2 isoform X1 [K02734; EC 3.4.25.1]
PSMB3 (103091596): proteasome subunit beta type-3 [K02735; EC 3.4.25.1]
PSMB4 (103084895): proteasome subunit beta type-4 [K02736; EC 3.4.25.1]
PSMB5 (103085033): proteasome subunit beta type-5 isoform X1 [K02737; EC 3.4.25.1]
PSMB6 (103070206): proteasome subunit beta type-6 [K02738; EC 3.4.25.1]
PSMB7 (103081742): proteasome subunit beta type-7 [K02739; EC 3.4.25.1]
PSMD2 (103085858): 26S proteasome non-ATPase regulatory subunit 2 isoform X1 [K03028]
PSMD4 (103082326): 26S proteasome non-ATPase regulatory subunit 4 [K03029]
PSMD14 (103068356): 26S proteasome non-ATPase regulatory subunit 14 [K03030]
PSMD8 (103091366): 26S proteasome non-ATPase regulatory subunit 8 [K03031]
PSMD1 (103080608): 26S proteasome non-ATPase regulatory subunit 1 isoform X1 [K03032]
PSMD3 (103078592): 26S proteasome non-ATPase regulatory subunit 3 [K03033]
PSMD12 (103082498): 26S proteasome regulatory subunit N5 [K03035]
PSMD11 (103090213): 26S proteasome non-ATPase regulatory subunit 11 [K03036]
PSMD6 (103073250): 26S proteasome non-ATPase regulatory subunit 6 isoform X1 [K03037]
PSMD7 (103091442): 26S proteasome regulatory subunit N8 [K03038]
PSMD13 (103074176): 26S proteasome non-ATPase regulatory subunit 13 isoform X1 [K03039]
PSMC2 (103085308): LOW QUALITY PROTEIN: 26S protease regulatory subunit 7 [K03061]
PSMC1 (103081489): 26S protease regulatory subunit 4 isoform X1 [K03062]
PSMC4 (103086271): 26S protease regulatory subunit 6B isoform X1 [K03063]
PSMC6 (103070666): 26S protease regulatory subunit 10B [K03064]
PSMC3 (103074219): 26S protease regulatory subunit 6A [K03065]
PSMC5 (103076910): 26S protease regulatory subunit 8 [K03066]
TBPL1 (103073021): TATA box-binding protein-like protein 1 [K03120]
TBPL2 (103077940): TATA box-binding protein-like protein 2 [K03120]
TBP (103083522): TATA-box-binding protein isoform X1 [K03120]
GTF2B (103090005): transcription initiation factor IIB [K03124]
TRAF2 (103088738): TNF receptor-associated factor 2 [K03173; EC 2.3.2.27]
CACNA1A (103068318): voltage-dependent P/Q-type calcium channel subunit alpha-1A [K04344]
MAPK10 (103078792): mitogen-activated protein kinase 10 isoform X1 [K04440; EC 2.7.11.24]
MAPK8 (103084630): mitogen-activated protein kinase 8 isoform X1 [K04440; EC 2.7.11.24]
MAPK9 (103087676): mitogen-activated protein kinase 9 isoform X1 [K04440; EC 2.7.11.24]
AKT3 (103068921): RAC-gamma serine/threonine-protein kinase isoform X1 [K04456; EC 2.7.11.1]
AKT1 (103076365): RAC-alpha serine/threonine-protein kinase isoform X1 [K04456; EC 2.7.11.1]
AKT2 (103084975): RAC-beta serine/threonine-protein kinase isoform X1 [K04456; EC 2.7.11.1]
GRM1 (103085587): metabotropic glutamate receptor 1 isoform X1 [K04603]
GNAQ (103082420): guanine nucleotide-binding protein G(q) subunit alpha [K04634]
KCNC3 (103069205): potassium voltage-gated channel Shaw-related subfamily C member 3 [K04889]
103086217: potassium voltage-gated channel Shal-related subfamily D member 3 [K04893]
ITPR1 (103079294): inositol 1,4,5-trisphosphate receptor type 1 isoform X1 [K04958]
ITPR2 (103078697): inositol 1,4,5-trisphosphate receptor type 2 [K04959]
ITPR3 (103070387): inositol 1,4,5-trisphosphate receptor type 3 [K04960]
RYR1 (103069357): ryanodine receptor 1 isoform X1 [K04961]
TRPC3 (103072513): transient receptor potential cation channel subfamily C member 3 [K04966]
GRIA1 (103072223): glutamate receptor 1 [K05197]
GRIA2 (103076655): glutamate receptor 2 [K05198]
GRIA3 (103085654): glutamate receptor 3 [K05199]
GRIN1 (103085162): glutamate receptor ionotropic, NMDA 1 isoform X1 [K05208]
GRIN2A (103091670): glutamate receptor ionotropic, NMDA 2A [K05209]
GRIN2B (103082207): glutamate receptor ionotropic, NMDA 2B [K05210]
GRIN2C (103086451): glutamate receptor ionotropic, NMDA 2C [K05211]
GRIN2D (103076743): glutamate receptor ionotropic, NMDA 2D [K05212]
GRIN3A (103079120): glutamate receptor ionotropic, NMDA 3A [K05213]
GRIN3B (103086377): glutamate receptor ionotropic, NMDA 3B [K05214]
SLC1A6 (103085442): excitatory amino acid transporter 4 [K05617]
ATP2A2 (103068766): LOW QUALITY PROTEIN: sarcoplasmic/endoplasmic reticulum calcium ATPase 2 [K05853; EC 7.2.2.10]
ATP2A3 (103074209): sarcoplasmic/endoplasmic reticulum calcium ATPase 3 isoform X1 [K05853; EC 7.2.2.10]
ATP2A1 (103082480): sarcoplasmic/endoplasmic reticulum calcium ATPase 1 isoform X1 [K05853; EC 7.2.2.10]
PLCB4 (103078639): 1-phosphatidylinositol 4,5-bisphosphate phosphodiesterase beta-4 isoform X1 [K05858; EC 3.1.4.11]
PLCB1 (103079287): 1-phosphatidylinositol 4,5-bisphosphate phosphodiesterase beta-1 isoform X1 [K05858; EC 3.1.4.11]
PLCB3 (103083884): 1-phosphatidylinositol 4,5-bisphosphate phosphodiesterase beta-3 isoform X1 [K05858; EC 3.1.4.11]
PLCB2 (103086280): 1-phosphatidylinositol 4,5-bisphosphate phosphodiesterase beta-2 [K05858; EC 3.1.4.11]
VDAC1 (103073695): voltage-dependent anion-selective channel protein 1 isoform X1 [K05862]
SLC25A31 (103068650): ADP/ATP translocase 4 [K05863]
SLC25A4 (103075399): ADP/ATP translocase 1 [K05863]
SLC25A6 (103083138): ADP/ATP translocase 3 [K05863]
SLC25A5 (103091053): ADP/ATP translocase 2 [K05863]
RBPJ (103077598): LOW QUALITY PROTEIN: recombination signal binding protein for immunoglobulin kappa J region [K06053]
RBPJL (103080331): recombining binding protein suppressor of hairless-like protein [K06053]
RELN (103086689): reelin isoform X1 [K06249; EC 3.4.21.-]
ADRM1 (103089187): proteasomal ubiquitin receptor ADRM1 isoform X1 [K06691]
PSMD9 (103087425): 26S proteasome non-ATPase regulatory subunit 9 isoform X1 [K06693]
MTOR (103083889): serine/threonine-protein kinase mTOR [K07203; EC 2.7.11.1]
NFYA (103090838): nuclear transcription factor Y subunit alpha isoform X1 [K08064]
ULK2 (103079233): serine/threonine-protein kinase ULK2 [K08269; EC 2.7.11.1]
ATG13 (103082942): autophagy-related protein 13 isoform X1 [K08331]
PIK3R4 (103070031): phosphoinositide 3-kinase regulatory subunit 4 [K08333; EC 2.7.11.1]
BECN1 (103074754): beclin-1 isoform X1 [K08334]
BECN2 (103090594): beclin-2 [K08334]
RORA (103089178): LOW QUALITY PROTEIN: nuclear receptor ROR-alpha [K08532]
103069156: cytochrome c [K08738]
CYCS (103075495): cytochrome c [K08738]
103079638: cytochrome c [K08738]
103083173: cytochrome c [K08738]
ERN1 (103088377): LOW QUALITY PROTEIN: serine/threonine-protein kinase/endoribonuclease IRE1 [K08852; EC 2.7.11.1, 3.1.26.-]
AFG3L2 (103072421): LOW QUALITY PROTEIN: AFG3-like protein 2 [K08956; EC 3.4.24.-]
MYOD1 (103082504): myoblast determination protein 1 [K09064]
PPIF (103085453): peptidyl-prolyl cis-trans isomerase F, mitochondrial [K09565; EC 5.2.1.8]
KAT5 (103086473): histone acetyltransferase KAT5 isoform X1 [K11304; EC 2.3.1.48]
ATXN3 (103080677): ataxin-3 isoform X1 [K11863; EC 3.4.22.-]
NOP56 (103072244): nucleolar protein 56 [K14564]
VDAC2 (103087514): voltage-dependent anion-selective channel protein 2 isoform X1 [K15040]
VDAC3 (103087912): voltage-dependent anion-selective channel protein 3 isoform X1 [K15041]
PDYN (103070672): proenkephalin-B [K15840]
OPA1 (103080856): LOW QUALITY PROTEIN: dynamin-like 120 kDa protein, mitochondrial [K17079; EC 3.6.5.5]
RB1CC1 (103069958): RB1-inducible coiled-coil protein 1 [K17589]
TWNK (103089678): twinkle protein, mitochondrial [K17680; EC 5.6.2.3]
ATG14 (103082440): beclin 1-associated autophagy-related key regulator [K17889]
ATG2A (103075303): autophagy-related protein 2 homolog A [K17906]
ATG2B (103086409): autophagy-related protein 2 homolog B [K17906]
WIPI1 (103074872): WD repeat domain phosphoinositide-interacting protein 1 [K17908]
WIPI2 (103078314): WD repeat domain phosphoinositide-interacting protein 2 isoform X1 [K17908]
PUM1 (103070337): pumilio RNA-binding family [K17943]
PUM2 (103072151): pumilio RNA-binding family [K17943]
AMBRA1 (103084043): activating molecule in BECN1-regulated autophagy protein 1 isoform X1 [K17985]
ATXN10 (103083760): ataxin-10 [K19323]
BEAN1 (103081320): protein BEAN1 [K19324]
PRKCB (103090549): protein kinase C beta type isoform X1 [K19662; EC 2.7.11.13]
PRKCG (103086653): protein kinase C gamma type [K19663; EC 2.7.11.13]
ATG101 (103077898): autophagy-related protein 101 [K19730]
VLDLR (103080516): very low-density lipoprotein receptor isoform X1 [K20053]
DAB1 (103070032): disabled homolog 1 isoform X1 [K20054]
CIC (103071848): protein capicua homolog [K20225]
MCU (103070730): calcium uniporter protein, mitochondrial [K20858]
NRBF2 (103084812): nuclear receptor-binding factor 2 isoform X1 [K21246]
ULK1 (103075192): serine/threonine-protein kinase ULK1 [K21357; EC 2.7.11.1]
OMA1 (103071039): metalloendopeptidase OMA1, mitochondrial [K23010; EC 3.4.24.-]
ATXN1 (103072225): ataxin-1 [K23616]
ATXN1L (103090240): ataxin-1 [K23616]
ATXN2L (103079581): ataxin-2-like protein isoform X1 [K23625]
ATXN2 (103088320): ataxin-2 [K23625]
FGF14 (103077380): fibroblast growth factor 14 isoform X1 [K23920]
SPTBN2 (103071400): spectrin beta, non-erythrocytic 2 [K23932]

This pathway is Spinocerebellar ataxia - Lipotes vexillifer (Yangtze River dolphin).
KEGG pathway lve05017
Class: Human Diseases > Neurodegenerative disease
